A KEGG organism pathway
Organism: Granulicella tundricola (Prokaryotes > Bacteria > Acidobacteriota > Granulicella)
Projected from a reference pathway through KEGG orthologs, so not all of it need apply to this organism.

Reactions:
- (5S,6S)-6-Amino-5-hydroxycyclohexa-1,3-diene-1-carboxylate <=> (1R,6S)-6-Amino-5-oxocyclohex-2-ene-1-carboxylate (R09707, EC 5.3.3.17). Catalysed by trans-2,3-dihydro-3-hydroxyanthranilate isomerase: AciX9_0722.
- Chorismate => Anthranilate. Chorismate + L-Glutamine <=> Anthranilate + Pyruvate + L-Glutamate (R00986, EC 4.1.3.27). Catalysed by anthranilate synthase component I: AciX9_3036.

This pathway is Phenazine biosynthesis - Granulicella tundricola.
KEGG pathway acm00405
Class: Metabolism > Biosynthesis of other secondary metabolites
